One subsystem of AGORA2 uncultured Anaerotruncus sp ERR1022410, a genome-scale metabolic model of uncultured Anaerotruncus sp ERR1022410, version 2.01: 22 reactions and 34 genes.

1. aldehyde dehydrogenase (aminoacetaldehyde, nad[c]), EC 1.2.1.3
   Aminoacetaldehyde + H2O + NAD+ <=> Glycine + 2 H+ + NADH  (cytosol)
   Genes: uncultured_Anaerotruncus_sp_ERR1022410.RAST.CDS.5098
   MetaNetX MNXR27865

2. acetaldehyde dehydrogenase (acetylating), EC 1.2.1.10
   Acetaldehyde + CoA + NAD+ <=> Acetyl-CoA + H+ + NADH  (cytosol)
   Genes: uncultured_Anaerotruncus_sp_ERR1022410.RAST.CDS.6418 or uncultured_Anaerotruncus_sp_ERR1022410.RAST.CDS.780
   MetaNetX MNXR353

3. Acetyl-CoA:carbon-dioxide ligase (ADP-forming), EC 6.4.1.2
   Acetyl-CoA + Carboxybiotin-carboxyl-carrier protein => Holocarboxylase (biotin covalent bound to Lys residue of apoC) + Malonyl-CoA  (cytosol)
   Genes: (uncultured_Anaerotruncus_sp_ERR1022410.RAST.CDS.4023 or uncultured_Anaerotruncus_sp_ERR1022410.RAST.CDS.5122 or uncultured_Anaerotruncus_sp_ERR1022410.RAST.CDS.1842 or uncultured_Anaerotruncus_sp_ERR1022410.RAST.CDS.4425) and (uncultured_Anaerotruncus_sp_ERR1022410.RAST.CDS.4023 or uncultured_Anaerotruncus_sp_ERR1022410.RAST.CDS.5123 or uncultured_Anaerotruncus_sp_ERR1022410.RAST.CDS.4425 or uncultured_Anaerotruncus_sp_ERR1022410.RAST.CDS.1842)
   MetaNetX MNXR48676

4. Pyruvate-flavodoxin oxidoreductase (EC 1.2.7.-), EC 1.2.7.1
   Acetyl-CoA + CO2 + Reduced ferredoxin <=> CoA + Oxidized ferredoxin + H+ + Pyruvate  (cytosol)
   Genes: uncultured_Anaerotruncus_sp_ERR1022410.RAST.CDS.6373 or uncultured_Anaerotruncus_sp_ERR1022410.RAST.CDS.7108
   MetaNetX MNXR84837

5. 2-aceto-2-hydroxybutanoate synthase, EC 2.2.1.6
   2-Oxobutanoate + H+ + Pyruvate => (S)-2-Aceto-2-hydroxybutanoate + CO2  (cytosol)
   Genes: uncultured_Anaerotruncus_sp_ERR1022410.RAST.CDS.294 or uncultured_Anaerotruncus_sp_ERR1022410.RAST.CDS.293
   MetaNetX MNXR76182

6. D-Lactate Dehydrogenase, EC 1.1.1.28
   D-lactate + NAD+ <=> H+ + NADH + Pyruvate  (cytosol)
   Genes: uncultured_Anaerotruncus_sp_ERR1022410.RAST.CDS.774
   Rhea 16372; KEGG R00704; MetaNetX MNXR101037

7. pyruvate dehydrogenase, EC 1.2.1, 1.2.1.51, 1.2.4.1
   CoA + NAD+ + Pyruvate => Acetyl-CoA + CO2 + NADH  (cytosol)
   Genes: uncultured_Anaerotruncus_sp_ERR1022410.RAST.CDS.2750

8. phosphotransacetylase, EC 2.3.1.8
   Acetyl-CoA + phosphate <=> Acetyl phosphate + CoA  (cytosol)
   Genes: uncultured_Anaerotruncus_sp_ERR1022410.RAST.CDS.4445
   MetaNetX MNXR4502

9. acetate kinase, EC 2.7.2.1
   Acetate + ATP <=> Acetyl phosphate + ADP  (cytosol)
   Genes: uncultured_Anaerotruncus_sp_ERR1022410.RAST.CDS.4444 or uncultured_Anaerotruncus_sp_ERR1022410.RAST.CDS.8106
   MetaNetX MNXR390

10. pyruvate formate lyase, EC 2.3.1.54
   CoA + Pyruvate => Acetyl-CoA + Formate  (cytosol)
   Genes: uncultured_Anaerotruncus_sp_ERR1022410.RAST.CDS.3686 or uncultured_Anaerotruncus_sp_ERR1022410.RAST.CDS.931
   MetaNetX MNXR4175

11. alcohol dehydrogenase (glycerol), EC 1.1.1.1
   D-Glyceraldehyde + H+ + NADH <=> Glycerol + NAD+  (cytosol)
   Genes: uncultured_Anaerotruncus_sp_ERR1022410.RAST.CDS.780 or uncultured_Anaerotruncus_sp_ERR1022410.RAST.CDS.6418
   MetaNetX MNXR68334

12. Alcohol Dehydrogenase (D-Lactaldehyde)
   (R)-lactaldehyde + NAD+ => H+ + methylglyoxal + NADH  (cytosol)
   Genes: uncultured_Anaerotruncus_sp_ERR1022410.RAST.CDS.1446 or uncultured_Anaerotruncus_sp_ERR1022410.RAST.CDS.1446

13. Aldose Reductase (Methylglyoxal), EC 1.1.1.-
   H+ + methylglyoxal + NADPH => hydroxyacetone + NADP+  (cytosol)
   Genes: (uncultured_Anaerotruncus_sp_ERR1022410.RAST.CDS.3192 or uncultured_Anaerotruncus_sp_ERR1022410.RAST.CDS.1215 or uncultured_Anaerotruncus_sp_ERR1022410.RAST.CDS.7788 or uncultured_Anaerotruncus_sp_ERR1022410.RAST.CDS.1732 or uncultured_Anaerotruncus_sp_ERR1022410.RAST.CDS.7319) or uncultured_Anaerotruncus_sp_ERR1022410.RAST.CDS.4690
   Rhea 27989; KEGG R02528; MetaNetX MNXR95788

14. Lactoylglutathione Lyase, EC 4.4.1.5
   Reduced glutathione + methylglyoxal => (R)-S-lactoylglutathionate(1-)  (cytosol)
   Genes: uncultured_Anaerotruncus_sp_ERR1022410.RAST.CDS.4246 or uncultured_Anaerotruncus_sp_ERR1022410.RAST.CDS.7836
   Rhea 19072; KEGG R02530; MetaNetX MNXR100355

15. alcohol dehydrogenase (butanol), EC 1.1.1.-
   butanol + NAD+ <=> Butanal + H+ + NADH  (cytosol)
   Genes: uncultured_Anaerotruncus_sp_ERR1022410.RAST.CDS.3192 or uncultured_Anaerotruncus_sp_ERR1022410.RAST.CDS.1215 or uncultured_Anaerotruncus_sp_ERR1022410.RAST.CDS.7788 or uncultured_Anaerotruncus_sp_ERR1022410.RAST.CDS.1732 or uncultured_Anaerotruncus_sp_ERR1022410.RAST.CDS.7319
   MetaNetX MNXR15352

16. alcohol dehydrogenase Propanal
   H+ + NADH + Propanal <=> NAD+ + 1-Propanol  (cytosol)
   Genes: uncultured_Anaerotruncus_sp_ERR1022410.RAST.CDS.6418 or uncultured_Anaerotruncus_sp_ERR1022410.RAST.CDS.780

17. Lactaldehyde Dehydrogenase, EC 1.2.1.22
   H2O + (S)-lactaldehyde + NAD+ => 2 H+ + L-lactate + NADH  (cytosol)
   Genes: uncultured_Anaerotruncus_sp_ERR1022410.RAST.CDS.3266
   Rhea 14280; KEGG R01446; MetaNetX MNXR101018

18. L-Lactate dehydrogenase (ubiquinone), EC 1.1.2.3
   L-lactate + Ubiquinone-8 => Pyruvate + Ubiquinol-8  (cytosol)
   Genes: uncultured_Anaerotruncus_sp_ERR1022410.RAST.CDS.4907 or uncultured_Anaerotruncus_sp_ERR1022410.RAST.CDS.7597
   MetaNetX MNXR55668

19. L-Lactate dehydrogenase (menaquinone), EC 1.1.2.3
   L-lactate + Menaquinone 8 => Menaquinol 8 + Pyruvate  (cytosol)
   Genes: uncultured_Anaerotruncus_sp_ERR1022410.RAST.CDS.7597 or uncultured_Anaerotruncus_sp_ERR1022410.RAST.CDS.4907
   MetaNetX MNXR69304

20. D-lactate dehydrogenase, EC 1.1.2.4
   D-lactate + Ubiquinone-8 => Pyruvate + Ubiquinol-8  (cytosol)
   Genes: uncultured_Anaerotruncus_sp_ERR1022410.RAST.CDS.774
   MetaNetX MNXR69308

21. Malic Enzyme (NADP), EC 1.1.1.40
   L-malate + NADP+ => CO2 + NADPH + Pyruvate  (cytosol)
   Genes: uncultured_Anaerotruncus_sp_ERR1022410.RAST.CDS.888
   Rhea 18256; KEGG R00216; MetaNetX MNXR101443

22. Methylglyoxal Synthase, EC 4.2.3.3
   Dihydroxyacetone phosphate => methylglyoxal + phosphate  (cytosol)
   Genes: uncultured_Anaerotruncus_sp_ERR1022410.RAST.CDS.6425 or uncultured_Anaerotruncus_sp_ERR1022410.RAST.CDS.1340
   Rhea 17940; KEGG R01016; MetaNetX MNXR101551

Genes: uncultured_Anaerotruncus_sp_ERR1022410.RAST.CDS.5098, uncultured_Anaerotruncus_sp_ERR1022410.RAST.CDS.6418, uncultured_Anaerotruncus_sp_ERR1022410.RAST.CDS.780, uncultured_Anaerotruncus_sp_ERR1022410.RAST.CDS.4023, uncultured_Anaerotruncus_sp_ERR1022410.RAST.CDS.5122, uncultured_Anaerotruncus_sp_ERR1022410.RAST.CDS.1842, uncultured_Anaerotruncus_sp_ERR1022410.RAST.CDS.4425, uncultured_Anaerotruncus_sp_ERR1022410.RAST.CDS.5123, uncultured_Anaerotruncus_sp_ERR1022410.RAST.CDS.294, uncultured_Anaerotruncus_sp_ERR1022410.RAST.CDS.293, uncultured_Anaerotruncus_sp_ERR1022410.RAST.CDS.4444, uncultured_Anaerotruncus_sp_ERR1022410.RAST.CDS.8106, uncultured_Anaerotruncus_sp_ERR1022410.RAST.CDS.1446, uncultured_Anaerotruncus_sp_ERR1022410.RAST.CDS.3192, uncultured_Anaerotruncus_sp_ERR1022410.RAST.CDS.1215, uncultured_Anaerotruncus_sp_ERR1022410.RAST.CDS.7788, uncultured_Anaerotruncus_sp_ERR1022410.RAST.CDS.1732, uncultured_Anaerotruncus_sp_ERR1022410.RAST.CDS.7319, uncultured_Anaerotruncus_sp_ERR1022410.RAST.CDS.4690, uncultured_Anaerotruncus_sp_ERR1022410.RAST.CDS.3266, uncultured_Anaerotruncus_sp_ERR1022410.RAST.CDS.774, uncultured_Anaerotruncus_sp_ERR1022410.RAST.CDS.4246, uncultured_Anaerotruncus_sp_ERR1022410.RAST.CDS.7836, uncultured_Anaerotruncus_sp_ERR1022410.RAST.CDS.4907, uncultured_Anaerotruncus_sp_ERR1022410.RAST.CDS.7597, uncultured_Anaerotruncus_sp_ERR1022410.RAST.CDS.888, uncultured_Anaerotruncus_sp_ERR1022410.RAST.CDS.6425, uncultured_Anaerotruncus_sp_ERR1022410.RAST.CDS.1340, uncultured_Anaerotruncus_sp_ERR1022410.RAST.CDS.2750, uncultured_Anaerotruncus_sp_ERR1022410.RAST.CDS.3686, uncultured_Anaerotruncus_sp_ERR1022410.RAST.CDS.931, uncultured_Anaerotruncus_sp_ERR1022410.RAST.CDS.6373, uncultured_Anaerotruncus_sp_ERR1022410.RAST.CDS.7108, uncultured_Anaerotruncus_sp_ERR1022410.RAST.CDS.4445

Subsystem: Pyruvate metabolism